Pathway: Fatty acid degradation - Alcaligenes sp. NLF5-7
KEGG pathway alcn00071
Organism: Alcaligenes sp. NLF5-7 (Prokaryotes > Bacteria > Betaproteobacteria > Alcaligenes)
Derived from the reference map by orthology, which does not show that the pathway is active here.
Only part of this genome's gene assignments is listed here.
Class: Metabolism > Lipid metabolism

## Reactions
trans-Hexadec-2-enoyl-CoA <=> (S)-3-Hydroxyhexadecanoyl-CoA. (S)-3-Hydroxyhexadecanoyl-CoA <=> trans-Hexadec-2-enoyl-CoA + H2O (R04738, EC 4.2.1.17). Catalysed by 3-hydroxyacyl-CoA dehydrogenase / enoyl-CoA hydratase / 3-hydroxybutyryl-CoA epimerase: MID00_08385.
(S)-3-Hydroxyhexadecanoyl-CoA <=> 3-Oxopalmitoyl-CoA. (S)-3-Hydroxyhexadecanoyl-CoA + NAD+ <=> 3-Oxopalmitoyl-CoA + NADH + H+ (R04737, EC 1.1.1.35). Catalysed by 3-hydroxyacyl-CoA dehydrogenase / enoyl-CoA hydratase / 3-hydroxybutyryl-CoA epimerase: MID00_08385.
trans-Tetradec-2-enoyl-CoA <=> (S)-3-Hydroxytetradecanoyl-CoA. (S)-3-Hydroxytetradecanoyl-CoA <=> trans-Tetradec-2-enoyl-CoA + H2O (R04740, EC 4.2.1.17). Catalysed by 3-hydroxyacyl-CoA dehydrogenase / enoyl-CoA hydratase / 3-hydroxybutyryl-CoA epimerase: MID00_08385.
(S)-3-Hydroxytetradecanoyl-CoA <=> 3-Oxotetradecanoyl-CoA. (S)-3-Hydroxytetradecanoyl-CoA + NAD+ <=> 3-Oxotetradecanoyl-CoA + NADH (R04739, EC 1.1.1.35). Catalysed by 3-hydroxyacyl-CoA dehydrogenase / enoyl-CoA hydratase / 3-hydroxybutyryl-CoA epimerase: MID00_08385.
2-trans-Dodecenoyl-CoA <=> (S)-3-Hydroxydodecanoyl-CoA. (S)-3-Hydroxydodecanoyl-CoA <=> 2-trans-Dodecenoyl-CoA + H2O (R04170, EC 4.2.1.17). Catalysed by 3-hydroxyacyl-CoA dehydrogenase / enoyl-CoA hydratase / 3-hydroxybutyryl-CoA epimerase: MID00_08385.
(S)-3-Hydroxydodecanoyl-CoA <=> 3-Oxododecanoyl-CoA. (S)-3-Hydroxydodecanoyl-CoA + NAD+ <=> 3-Oxododecanoyl-CoA + NADH + H+ (R04741, EC 1.1.1.35). Catalysed by 3-hydroxyacyl-CoA dehydrogenase / enoyl-CoA hydratase / 3-hydroxybutyryl-CoA epimerase: MID00_08385.
trans-Dec-2-enoyl-CoA <=> (S)-Hydroxydecanoyl-CoA. (S)-Hydroxydecanoyl-CoA <=> trans-Dec-2-enoyl-CoA + H2O (R04744, EC 4.2.1.17). Catalysed by 3-hydroxyacyl-CoA dehydrogenase / enoyl-CoA hydratase / 3-hydroxybutyryl-CoA epimerase: MID00_08385.
trans-Oct-2-enoyl-CoA <=> (S)-3-Hydroxyoctanoyl-CoA. (S)-3-Hydroxyoctanoyl-CoA <=> trans-Oct-2-enoyl-CoA + H2O (R04746, EC 4.2.1.17). Catalysed by 3-hydroxyacyl-CoA dehydrogenase / enoyl-CoA hydratase / 3-hydroxybutyryl-CoA epimerase: MID00_08385.
(S)-3-Hydroxyoctanoyl-CoA <=> 3-Oxooctanoyl-CoA. (S)-3-Hydroxyoctanoyl-CoA + NAD+ <=> 3-Oxooctanoyl-CoA + NADH + H+ (R04745, EC 1.1.1.35). Catalysed by 3-hydroxyacyl-CoA dehydrogenase / enoyl-CoA hydratase / 3-hydroxybutyryl-CoA epimerase: MID00_08385.
trans-Hex-2-enoyl-CoA <=> (S)-Hydroxyhexanoyl-CoA. (S)-Hydroxyhexanoyl-CoA <=> trans-Hex-2-enoyl-CoA + H2O (R04749, EC 4.2.1.17). Catalysed by 3-hydroxyacyl-CoA dehydrogenase / enoyl-CoA hydratase / 3-hydroxybutyryl-CoA epimerase: MID00_08385.
(S)-Hydroxyhexanoyl-CoA <=> 3-Oxohexanoyl-CoA. (S)-Hydroxyhexanoyl-CoA + NAD+ <=> 3-Oxohexanoyl-CoA + NADH + H+ (R04748, EC 1.1.1.35). Catalysed by 3-hydroxyacyl-CoA dehydrogenase / enoyl-CoA hydratase / 3-hydroxybutyryl-CoA epimerase: MID00_08385.
Crotonoyl-CoA <=> (S)-3-Hydroxybutanoyl-CoA. (S)-3-Hydroxybutanoyl-CoA <=> Crotonoyl-CoA + H2O (R03026, EC 4.2.1.17). Catalysed by 3-hydroxyacyl-CoA dehydrogenase / enoyl-CoA hydratase / 3-hydroxybutyryl-CoA epimerase: MID00_08385.
(S)-3-Hydroxybutanoyl-CoA <=> Acetoacetyl-CoA. (S)-3-Hydroxybutanoyl-CoA + NAD+ <=> Acetoacetyl-CoA + NADH + H+ (R01975, EC 1.1.1.35). Catalysed by 3-hydroxyacyl-CoA dehydrogenase / enoyl-CoA hydratase / 3-hydroxybutyryl-CoA epimerase: MID00_08385.
Hexadecanoic acid <=> Palmitoyl-CoA. ATP + Hexadecanoic acid + CoA <=> AMP + Palmitoyl-CoA + Diphosphate (R01280, EC 6.2.1.3). Catalysed by long-chain-fatty-acid---CoA ligase: MID00_03410, MID00_06945.
(S)-3-Hydroxybutanoyl-CoA <=> (R)-3-Hydroxybutanoyl-CoA (R03276, EC 5.1.2.3). Catalysed by 3-hydroxyacyl-CoA dehydrogenase / enoyl-CoA hydratase / 3-hydroxybutyryl-CoA epimerase: MID00_08385.
Aldehyde <=> Fatty acid. Aldehyde + NAD+ + H2O <=> Fatty acid + NADH + H+ (R00631, EC 1.2.1.3). Catalysed by aldehyde dehydrogenase (NAD+): MID00_03730.
Oxidized rubredoxin => Reduced rubredoxin. 2 Reduced rubredoxin + NAD+ + H+ <=> 2 Oxidized rubredoxin + NADH (R02000, EC 1.18.1.3). Catalysed by 3-phenylpropionate/trans-cinnamate dioxygenase ferredoxin reductase component: MID00_11720.

## Modules complete in this genome
beta-Oxidation, acyl-CoA synthesis (M00086)
beta-Oxidation (M00087)
